methyl indole-3-acetate interconversion

Organism: Zea mays Ms71
Source: MaizeGDB_E2P2_Ms71 E2P2 pathway table (computationally predicted pathway/genome database)

Identifier: PWY-6303
Synonyms: MeIAA interconversion; Methyl IAA biosynthesis
Pathway class: Auxin Biosynthesis; Metabolite Interconversion
Linked pathways: (indol-3-yl)acetate -> indole-3-acetate biosynthesis II
Evidence in the reference record: experimental
References: PMID 16169896, 18467465

Summary (from the reference record of this pathway):
Indole-3-acetic acid (IAA) is an abundant form of the potent phytohormone auxin. It affects many aspects of plant growth and development and also participates in responses to biotic and abiotic stimuli [PMID 15749753, 18541211]. IAA can be conjugated to a number of small molecules, including sugars and amino acids and it can be modified with additional functional groups, including a methyl group. All of these additions, including methylation, can affect the biological activity and biochemical properties of this important hormone [PMID 15749753]. The biological relevance of methyl IAA (MeIAA) is still under investigation. The addition of a methyl group to IAA converts it from an acid to a nonpolar compound and should enable it to cross membranes more easily. [PMID 18467465]. Some experiments suggest that MeIAA is an inactive form of IAA [PMID 18467465]. On the other hand, several studies have shown that the exogenous application of MeIAA can cause auxin-like phenotypic changes in plants, and, in some cases, the phenotypes are even stronger than when IAA is applied directly [PMID 16169896, 17926040]. Therefore, if MeIAA is inactive, this suggests that plants must have adequate levels of MeIAA methylesterase activity to convert exogenously applied MeIAA to IAA. Endogenous MeIAA, like methyl salicylate [PMID 17916738], may be a transport form of the hormone that is moved from its site of production to a site of auxin activity and then transformed into active IAA by methylesterases [PMID 18467465]. MeIAA is difficult to detect in plants [PMID 16169896, 18467465], and this compound only accumulates at very low levels in Arabidopsis [PMID 18367217] however it has been observed in a number of plant species (catalogued in KNApSAcK). In addition, the phenotypic effects caused by changes the levels of IAMT or MES activity in plants argue that this pathway is important for normal plant growth and development [PMID 16169896, 18467465]. Additional work will be needed to clarify the biological role of MeIAA and to identify the taxonomic distribution of this pathway that can reversibly methylate an important regulator of plant growth, development, and environmental response. Please note: Neither MeIAA nor MeIAA methylesterase activity have been experimentally verified in Populus trichocarpa or Picea glauca even though both have active IAA methyltransferases [PMID 17499822, 19369216]. However, it seems likely that the back reaction occurs. Notably, Populus trichocarpa and other Picea species do have predicted proteins with high similarity to the MeIAA methylesterase from Arabidopsis.

Reactions in order:
1. S-adenosyl-L-methionine + (indol-3-yl)acetate => methyl (indol-3-yl)acetate + S-adenosyl-L-homocysteine (EC 2.1.1.278; RXN-9825)
   no enzyme is linked to this step in the database
   follows step 2
2. methyl (indol-3-yl)acetate + H2O => H+ + (indol-3-yl)acetate + methanol (EC 3.1.1.1; RXN-10711)
   enzyme: carboxylesterase, encoded by Zm00035ab011470, Zm00035ab039420, Zm00035ab039430, Zm00035ab041220, Zm00035ab052710, Zm00035ab068120, Zm00035ab093710, Zm00035ab096540, Zm00035ab101410, Zm00035ab103250, Zm00035ab103280, Zm00035ab115150, Zm00035ab115180, Zm00035ab120670, Zm00035ab120690, Zm00035ab122960, Zm00035ab123220, Zm00035ab123230, Zm00035ab123240, Zm00035ab123360, Zm00035ab127400, Zm00035ab127460, Zm00035ab148700, Zm00035ab149900, Zm00035ab151770, Zm00035ab153660, Zm00035ab167140, Zm00035ab169350, Zm00035ab169360, Zm00035ab185410, Zm00035ab185540, Zm00035ab188270, Zm00035ab202000, Zm00035ab202010, Zm00035ab202410, Zm00035ab208710, Zm00035ab211020, Zm00035ab220020, Zm00035ab232770, Zm00035ab235690, Zm00035ab236310, Zm00035ab245890, Zm00035ab246610, Zm00035ab247700, Zm00035ab253440, Zm00035ab281320, Zm00035ab281330, Zm00035ab281370, Zm00035ab283250, Zm00035ab285920, Zm00035ab288410, Zm00035ab295790, Zm00035ab298990, Zm00035ab299120, Zm00035ab299130, Zm00035ab303490, Zm00035ab305600, Zm00035ab311870, Zm00035ab311880, Zm00035ab311890, Zm00035ab311900, Zm00035ab311930, Zm00035ab321820, Zm00035ab327660, Zm00035ab327890, Zm00035ab327910, Zm00035ab327920, Zm00035ab327940, Zm00035ab327960, Zm00035ab327970, Zm00035ab327980, Zm00035ab340340, Zm00035ab342250, Zm00035ab342270, Zm00035ab342300, Zm00035ab342320, Zm00035ab342330, Zm00035ab342740, Zm00035ab349230, Zm00035ab349290, Zm00035ab349300, Zm00035ab351560, Zm00035ab351570, Zm00035ab351580, Zm00035ab351590, Zm00035ab351640, Zm00035ab355500, Zm00035ab362830, Zm00035ab363070, Zm00035ab364050, Zm00035ab364060, Zm00035ab365090, Zm00035ab370510, Zm00035ab379150, Zm00035ab381730, Zm00035ab386960, Zm00035ab386980, Zm00035ab390660, Zm00035ab390690, Zm00035ab397550, Zm00035ab412910, Zm00035ab440490

Genes (102): Zm00035ab011470, Zm00035ab039420, Zm00035ab039430, Zm00035ab041220, Zm00035ab052710, Zm00035ab068120, Zm00035ab093710, Zm00035ab096540, Zm00035ab101410, Zm00035ab103250, Zm00035ab103280, Zm00035ab115150, Zm00035ab115180, Zm00035ab120670, Zm00035ab120690, Zm00035ab122960, Zm00035ab123220, Zm00035ab123230, Zm00035ab123240, Zm00035ab123360, Zm00035ab127400, Zm00035ab127460, Zm00035ab148700, Zm00035ab149900, Zm00035ab151770, Zm00035ab153660, Zm00035ab167140, Zm00035ab169350, Zm00035ab169360, Zm00035ab185410, Zm00035ab185540, Zm00035ab188270, Zm00035ab202000, Zm00035ab202010, Zm00035ab202410, Zm00035ab208710, Zm00035ab211020, Zm00035ab220020, Zm00035ab232770, Zm00035ab235690, Zm00035ab236310, Zm00035ab245890, Zm00035ab246610, Zm00035ab247700, Zm00035ab253440, Zm00035ab281320, Zm00035ab281330, Zm00035ab281370, Zm00035ab283250, Zm00035ab285920, Zm00035ab288410, Zm00035ab295790, Zm00035ab298990, Zm00035ab299120, Zm00035ab299130, Zm00035ab303490, Zm00035ab305600, Zm00035ab311870, Zm00035ab311880, Zm00035ab311890, Zm00035ab311900, Zm00035ab311930, Zm00035ab321820, Zm00035ab327660, Zm00035ab327890, Zm00035ab327910, Zm00035ab327920, Zm00035ab327940, Zm00035ab327960, Zm00035ab327970, Zm00035ab327980, Zm00035ab340340, Zm00035ab342250, Zm00035ab342270, Zm00035ab342300, Zm00035ab342320, Zm00035ab342330, Zm00035ab342740, Zm00035ab349230, Zm00035ab349290, Zm00035ab349300, Zm00035ab351560, Zm00035ab351570, Zm00035ab351580, Zm00035ab351590, Zm00035ab351640, Zm00035ab355500, Zm00035ab362830, Zm00035ab363070, Zm00035ab364050, Zm00035ab364060, Zm00035ab365090, Zm00035ab370510, Zm00035ab379150, Zm00035ab381730, Zm00035ab386960, Zm00035ab386980, Zm00035ab390660, Zm00035ab390690, Zm00035ab397550, Zm00035ab412910, Zm00035ab440490
